Organism: Halalkalicoccus jeotgali B3, genome GCF_000196895.1 (Euryarchaeota); 6 of 16 orthologous groups of one pathway present.

- RsmA, 16S rRNA A1518 and A1519 N6-dimethyltransferase RsmA/KsgA/DIM1 (COG0030; EC 2.1.1.182): HACJB3_RS08305 (WP_008417453.1, 277 aa)
  adenosine(1518)/adenosine(1519) in 16S rRNA + 4 S-adenosyl-L-methionine = N(6)-dimethyladenosine(1518)/N(6)-dimethyladenosine(1519) in 16S rRNA + 4 S-adenosyl-L-homocysteine + 4 H(+)
- RsmB, 16S rRNA C967 or C1407 C5-methylase, RsmB/RsmF family (COG0144; EC 2.1.1.176): HACJB3_RS12060 (WP_008415738.1, 302 aa)
  cytidine(967) in 16S rRNA + S-adenosyl-L-methionine = 5-methylcytidine(967) in 16S rRNA + S-adenosyl-L-homocysteine + H(+)
- Nop10, rRNA maturation protein Nop10 (COG2260): HACJB3_RS11710 (WP_008416570.1, 60 aa)
- Tsr3, rRNA processing protein Tsr3, pseudoU aminocarboxypropyltransferase (COG2042; EC 2.5.1.-): HACJB3_RS04005 (WP_008417767.1, 167 aa)
- GAR1, rRNA processing protein Gar1 (COG3277): HACJB3_RS07915 (WP_008417572.1, 75 aa)
- RlmE, 16S rRNA U1369 methylase RlmE/FtsJ (COG0293): HACJB3_RS01975 (WP_008418480.1, 251 aa)
Not found in this genome: RsmC (COG2813), RsmD (COG0742), RsmE (COG1385), RsmG (COG0357), RmsH (COG0275), RsmI (COG0313), RimM (COG0806), RsuA (COG1187), IMP4 (COG2136), YbeY (COG0319)

Pathway or system: 16S rRNA modification.
